Oxidoreductases: acting on the CH-OH group of donors (EC 1.1) in the metabolic network rhea_STRCO of Streptomyces coelicolor (strain ATCC BAA-471 / A3(2) / M145)

- histidinol dehydrogenase: L-histidine + 2 NADH + 3 H(+) <=> L-histidinol + 2 NAD(+) + H2O [generic compartment 1]. Genes: SC4G6.23c. EC 1.1.1.23
- L-threonine 3-dehydrogenase: (2S)-2-amino-3-oxobutanoate + NADH + H(+) <=> NAD(+) + L-threonine [generic compartment 1]. Genes: SC1A2.08. EC 1.1.1.103
- 3-isopropylmalate dehydrogenase: NADH + CO2 + 4-methyl-2-oxopentanoate <=> NAD(+) + (2R,3S)-3-isopropylmalate [generic compartment 1]. Genes: SC1C2.03. EC 1.1.1.85
- ketol-acid reductoisomerase (NADP(+)): (2R,3R)-2,3-dihydroxy-3-methylpentanoate + NADP(+) <=> NADPH + H(+) + (S)-2-ethyl-2-hydroxy-3-oxobutanoate [generic compartment 1]. Genes: SC8D9.26 or SC9A4.16c. EC 1.1.1.86
- carnitine 3-dehydrogenase: NADH + 3-dehydrocarnitine + H(+) <=> NAD(+) + carnitine [generic compartment 1]. Genes: SCO6297. EC 1.1.1.108
- alditol oxidase: D-xylose + H2O2 <=> O2 + xylitol [generic compartment 1]. Genes: SC1A9.11c. EC 1.1.3.41
- 1-deoxy-D-xylulose-5-phosphate reductoisomerase: NADP(+) + 2-C-methyl-D-erythritol 4-phosphate <=> NADPH + H(+) + 1-deoxy-D-xylulose 5-phosphate [generic compartment 1]. Genes: SC5H4.18. EC 1.1.1.267
- alditol oxidase: an aldose + H2O2 <=> an alditol + O2 [generic compartment 1]. Genes: SC1A9.11c. EC 1.1.3.41
- ketol-acid reductoisomerase (NADP(+)): (2S)-2-acetolactate + NADPH + H(+) <=> NADP(+) + (2R)-2,3-dihydroxy-3-methylbutanoate [generic compartment 1]. Genes: SC8D9.26 or SC9A4.16c. EC 1.1.1.86
- (S)-malate dehydrogenase (NAD(+), oxaloacetate-forming): NADH + H(+) + oxaloacetate <=> (S)-malate + NAD(+) [generic compartment 1]. Genes: SC2A6.12. EC 1.1.1.37
- inositol 2-dehydrogenase: scyllo-inosose + NADH + H(+) <=> myo-inositol + NAD(+) [generic compartment 1]. Genes: SC5H1.38. EC 1.1.1.18
- glycerol-3-phosphate dehydrogenase [NAD(P)(+)]: NADH + H(+) + dihydroxyacetone phosphate <=> NAD(+) + sn-glycerol 3-phosphate [generic compartment 1]. Genes: SC7A1.03. EC 1.1.1.94
- glycerol-3-phosphate dehydrogenase [NAD(P)(+)]: NADP(+) + sn-glycerol 3-phosphate <=> NADPH + H(+) + dihydroxyacetone phosphate [generic compartment 1]. Genes: SC7A1.03. EC 1.1.1.94
